Pathway: beta-Lactam resistance - Spirosoma endbachense
KEGG pathway senf01501
Organism: Spirosoma endbachense (Prokaryotes > Bacteria > Bacteroidota > Spirosoma)
Derived from the reference map by orthology, which does not show that the pathway is active here.
Class: Human Diseases > Drug resistance: antimicrobial

Interactions and regulation (reference wiring, genes placed by orthology):
GJR95_10930 [nagZ]/GJR95_22500 [nagZ] indirectly inhibits GJR95_06840 [blaI] group (GJR95_06840 [blaI], GJR95_11015 [blaI], GJR95_11830 [blaI], GJR95_12745 [blaI], GJR95_25210 [blaI], GJR95_29640 [blaI]).
GJR95_06840 [blaI] group represses expression of bla.
bla inhibits beta-Lactam antibiotics.
beta-Lactam antibiotics inhibits GJR95_19905 [mrcA]/GJR95_21525 [mrcA], GJR95_21670 [mrdA], GJR95_26565 [ftsI] and the complex of GJR95_00285 [acrB] group (GJR95_00285 [acrB], GJR95_05690 [acrB], GJR95_06535 [acrB], GJR95_07375 [acrB], GJR95_11095 [acrB], GJR95_14450 [acrB], GJR95_19195 [acrB], GJR95_20205 [acrB], GJR95_28215 [acrB], GJR95_30835 [acrB], GJR95_34125 [acrB]) + GJR95_00290 [acrA] group (GJR95_00290 [acrA], GJR95_05685 [acrA], GJR95_06530 [acrA], GJR95_07380 [acrA], GJR95_11085 [acrA], GJR95_14445 [acrA], GJR95_19190 [acrA], GJR95_20200 [acrA], GJR95_28210 [acrA], GJR95_30830 [acrA], GJR95_34130 [acrA], GJR95_40590 [acrA]) + GJR95_00295 [tolC] group (GJR95_00295 [tolC], GJR95_03305 [tolC], GJR95_07575 [tolC], GJR95_10750 [tolC], GJR95_19185 [tolC], GJR95_20210 [tolC], GJR95_21455 [tolC], GJR95_24690 [tolC], GJR95_28200 [tolC], GJR95_29560 [tolC], GJR95_30840 [tolC], GJR95_35045 [tolC], GJR95_40585 [tolC], GJR95_05695 [oprM], GJR95_07370 [oprM], GJR95_14455 [oprM]).
beta-Lactam antibiotics activates GJR95_06835 [blaR1] group (GJR95_06835 [blaR1], GJR95_11020 [blaR1], GJR95_12740 [blaR1], GJR95_29645 [blaR1], GJR95_29650 [blaR1]).
GJR95_06835 [blaR1] group inhibits GJR95_06840 [blaI] group.

Genes:
GJR95_10930: serine hydrolase [K01207; EC 3.2.1.52]
GJR95_22500: serine hydrolase [K01207; EC 3.2.1.52]
GJR95_06835: M48 family metalloprotease [K02172]
GJR95_11020: M48 family metalloprotease [K02172]
GJR95_12740: hypothetical protein [K02172]
GJR95_29645: TonB family protein [K02172]
GJR95_29650: TonB family protein [K02172]
GJR95_06840: BlaI/MecI/CopY family transcriptional regulator [K02171]
GJR95_11015: BlaI/MecI/CopY family transcriptional regulator [K02171]
GJR95_11830: BlaI/MecI/CopY family transcriptional regulator [K02171]
GJR95_12745: BlaI/MecI/CopY family transcriptional regulator [K02171]
GJR95_25210: BlaI/MecI/CopY family transcriptional regulator [K02171]
GJR95_29640: BlaI/MecI/CopY family transcriptional regulator [K02171]
bla (GJR95_06875): class A beta-lactamase [K17836; EC 3.5.2.6]
bla (GJR95_17940): class A beta-lactamase [K17836; EC 3.5.2.6]
bla (GJR95_23690): class A beta-lactamase, subclass A2 [K17836; EC 3.5.2.6]
GJR95_00290: efflux RND transporter periplasmic adaptor subunit [K03585]
GJR95_05685: efflux RND transporter periplasmic adaptor subunit [K03585]
GJR95_06530: efflux RND transporter periplasmic adaptor subunit [K03585]
GJR95_07380: efflux RND transporter periplasmic adaptor subunit [K03585]
GJR95_11085: efflux RND transporter periplasmic adaptor subunit [K03585]
GJR95_14445: efflux RND transporter periplasmic adaptor subunit [K03585]
GJR95_19190: efflux RND transporter periplasmic adaptor subunit [K03585]
GJR95_20200: efflux RND transporter periplasmic adaptor subunit [K03585]
GJR95_28210: efflux RND transporter periplasmic adaptor subunit [K03585]
GJR95_30830: efflux RND transporter periplasmic adaptor subunit [K03585]
GJR95_34130: efflux RND transporter periplasmic adaptor subunit [K03585]
GJR95_40590: efflux RND transporter periplasmic adaptor subunit [K03585]
GJR95_00285: MMPL family transporter [K18138]
GJR95_05690: efflux RND transporter permease subunit [K18138]
GJR95_06535: MMPL family transporter [K18138]
GJR95_07375: efflux RND transporter permease subunit [K18138]
GJR95_11095: AcrB/AcrD/AcrF family protein [K18138]
GJR95_14450: efflux RND transporter permease subunit [K18138]
GJR95_19195: MMPL family transporter [K18138]
GJR95_20205: MMPL family transporter [K18138]
GJR95_28215: MMPL family transporter [K18138]
GJR95_30835: AcrB/AcrD/AcrF family protein [K18138]
GJR95_34125: MMPL family transporter [K18138]
GJR95_05695: efflux transporter outer membrane subunit [K18139]
GJR95_07370: efflux transporter outer membrane subunit [K18139]
GJR95_14455: efflux transporter outer membrane subunit [K18139]
GJR95_00295: TolC family protein [K12340]
GJR95_03305: TolC family protein [K12340]
GJR95_07575: TolC family protein [K12340]
GJR95_10750: TolC family protein [K12340]
GJR95_19185: hypothetical protein [K12340]
GJR95_20210: TolC family protein [K12340]
GJR95_21455: TolC family protein [K12340]
GJR95_24690: hypothetical protein [K12340]
GJR95_28200: transporter [K12340]
GJR95_29560: TolC family protein [K12340]
GJR95_30840: TolC family protein [K12340]
GJR95_35045: TolC family protein [K12340]
GJR95_40585: TolC family protein [K12340]
GJR95_19905: penicillin-binding protein [K05366; EC 2.4.99.28, 3.4.16.4]
GJR95_21525: penicillin-binding protein [K05366; EC 2.4.99.28, 3.4.16.4]
GJR95_21670: peptidoglycan glycosyltransferase [K05515; EC 3.4.16.4]
GJR95_26565: PASTA domain-containing protein [K03587; EC 3.4.16.4]
bla (GJR95_11060): subclass B1 metallo-beta-lactamase [K17837; EC 3.5.2.6]

Modules complete in this genome:
beta-Lactam resistance, Bla system (M00627)
